Organism: Streptomyces olivoverticillatus. Proteins placed by automatic annotation (unreviewed entries).

Sub-pathway: pyridoxal 5'-phosphate from pyridoxine 5'-phosphate
Step 1 of 1: pyridoxal 5'-phosphate synthase (EC 1.4.3.5). Genes: pdxH (FHS39_000836, A0A7W7LLH2)
  pyridoxine 5'-phosphate + O2 = pyridoxal 5'-phosphate + H2O2 [RHEA:15149]
  pyridoxamine 5'-phosphate + O2 + H2O = pyridoxal 5'-phosphate + H2O2 + NH4(+) [RHEA:15817]

Pathway: pyridoxal 5'-phosphate salvage (cofactor metabolism) in Streptomyces olivoverticillatus.
